L-arabinose degradation via L-ribulose in Thermostaphylospora chromogena

Class: Carbohydrate degradation. Proteins placed by automatic annotation (unreviewed entries).

Sub-pathway: D-xylulose 5-phosphate from L-arabinose (bacterial route)
Step 1 of 3: L-arabinose isomerase (EC 5.3.1.4). Genes: araA (SAMN04489764_5182, A0A1H1I4J4)
  beta-L-arabinopyranose = L-ribulose [RHEA:14821]
Step 2 of 3: ribulokinase (EC 2.7.1.16). Genes: SAMN04489764_5184 (A0A1H1I5D4)
  L-ribulose + ATP = L-ribulose 5-phosphate + ADP + H(+) [RHEA:22072]
